Prostaglandin biosynthesis in Alligator sinensis

Class: Lipid metabolism. Proteins placed by automatic annotation (unreviewed entries).

Member. Genes: PTGS1 (A0A1U7R452)
  (9Z,12Z)-octadecadienoate + AH2 + O2 = (13S)-hydroxy-(9Z,11E)-octadecadienoate + A + H2O [RHEA:75451]
  (9Z,12Z)-octadecadienoate + AH2 + O2 = (13R)-hydroxy-(9Z,11E)-octadecadienoate + A + H2O [RHEA:75455]
  (9Z,12Z)-octadecadienoate + AH2 + O2 = (9R)-hydroxy-(10E,12Z)-octadecadienoate + A + H2O [RHEA:75447]
  (9Z,12Z)-octadecadienoate + AH2 + O2 = (9S)-hydroxy-(10E,12Z)-octadecadienoate + A + H2O [RHEA:75459]
Member. Genes: PTGS2 (A0A1U7RIC2)
  (9Z,12Z)-octadecadienoate + AH2 + O2 = (13S)-hydroxy-(9Z,11E)-octadecadienoate + A + H2O [RHEA:75451]
  (9Z,12Z)-octadecadienoate + AH2 + O2 = (13R)-hydroxy-(9Z,11E)-octadecadienoate + A + H2O [RHEA:75455]
  (9Z,12Z)-octadecadienoate + AH2 + O2 = (9S)-hydroxy-(10E,12Z)-octadecadienoate + A + H2O [RHEA:75459]
  (9Z,12Z)-octadecadienoate + AH2 + O2 = (9R)-hydroxy-(10E,12Z)-octadecadienoate + A + H2O [RHEA:75447]
